Glycolysis / Gluconeogenesis in Nocardia arthritidis NBRC 100137
Subsystem of EMBL GEMs Nocardia arthritidis NBRC 100137, a genome-scale metabolic model of Nocardia arthritidis NBRC 100137. It holds 23 reactions and 45 genes.
The model file names no subsystems; reactions are grouped by the subsystem or pathway that their identifiers have in BiGG, VMH, KEGG or MetaCyc, so a group may be only a fragment of its pathway.

1. Alcohol dehydrogenase (ethanol, NADP), EC 1.1.1.1, 1.1.1.184, 1.1.1.2
   Ethanol + Nicotinamide adenine dinucleotide phosphate <-> Acetaldehyde + H+ + Nicotinamide adenine dinucleotide phosphate - reduced  (cytosol)
   Genes: WP_063051052.1 or WP_063051688.1 or WP_063053107.1

2. Enolase, EC 4.2.1.11
   D-Glycerate 2-phosphate <-> H2O + Phosphoenolpyruvate  (cytosol)
   Genes: WP_063051205.1

3. Pyruvate kinase, EC 2.7.1.40
   ADP + H+ + Phosphoenolpyruvate -> ATP + Pyruvate  (cytosol)
   Genes: WP_084466729.1

4. L-lactate dehydrogenase, EC 1.1.1.27
   L-Lactate + Nicotinamide adenine dinucleotide <-> H+ + Nicotinamide adenine dinucleotide - reduced + Pyruvate  (cytosol)
   Genes: WP_063051826.1

5. Pyruvate dehydrogenase, EC 2.3.1.12
   Coenzyme A + Nicotinamide adenine dinucleotide + Pyruvate -> Acetyl-CoA + CO2 + Nicotinamide adenine dinucleotide - reduced  (cytosol)
   Genes: (WP_063049088.1 and WP_063049523.1 and WP_084466510.1) or (WP_063049456.1 and WP_063053468.1 and WP_063053495.1 and WP_084467163.1)

6. Phosphoenolpyruvate synthase, EC 2.7.9.2
   ATP + H2O + Pyruvate -> AMP + 2 H+ + Phosphoenolpyruvate + Phosphate  (cytosol)
   Genes: WP_063048955.1 or WP_063049864.1 or WP_084466626.1

7. Glycine-cleavage complex, EC 1.8.1.4
   Nicotinamide adenine dinucleotide + Dihydrolipolprotein -> H+ + Nicotinamide adenine dinucleotide - reduced + Lipoylprotein  (cytosol)
   Genes: WP_063049456.1 or WP_063053467.1 or (WP_063051581.1 and WP_063052896.1)

8. Hexokinase (D-glucose:ATP), EC 2.7.1.2
   ATP + D-Glucose -> ADP + D-Glucose 6-phosphate + H+  (cytosol)
   Genes: WP_063051657.1 or WP_063053585.1 or WP_084466581.1

9. Glucose-6-phosphate isomerase, EC 5.3.1.9
   D-Glucose 6-phosphate <-> D-Fructose 6-phosphate  (cytosol)
   Genes: WP_063052906.1

10. Fructose 6-phosphate aldolase, EC 4.1.2
   D-Fructose 6-phosphate <-> Dihydroxyacetone + Glyceraldehyde 3-phosphate  (cytosol)

11. Fructose-bisphosphate aldolase, EC 4.1.2.13
   D-Fructose 1,6-bisphosphate <-> Dihydroxyacetone phosphate + Glyceraldehyde 3-phosphate  (cytosol)
   Genes: WP_063049629.1 or WP_063049666.1

12. Triose-phosphate isomerase, EC 5.3.1.1
   Dihydroxyacetone phosphate <-> Glyceraldehyde 3-phosphate  (cytosol)
   Genes: WP_063053187.1

13. Glyceraldehyde-3-phosphate dehydrogenase, EC 1.2.1.59
   Glyceraldehyde 3-phosphate + Nicotinamide adenine dinucleotide + Phosphate <-> 3-Phospho-D-glyceroyl phosphate + H+ + Nicotinamide adenine dinucleotide - reduced  (cytosol)
   Genes: WP_063051253.1 or WP_063053189.1

14. Phosphoglycerate kinase, EC 2.7.2.3
   3-Phospho-D-glycerate + ATP <-> 3-Phospho-D-glyceroyl phosphate + ADP  (cytosol)
   Genes: WP_063053188.1

15. Phosphofructokinase, EC 2.7.1.11
   ATP + D-Fructose 6-phosphate -> ADP + D-Fructose 1,6-bisphosphate + H+  (cytosol)
   Genes: WP_062969957.1 and WP_063053782.1

16. Fructose-bisphosphatase, EC 3.1.3.11
   D-Fructose 1,6-bisphosphate + H2O -> D-Fructose 6-phosphate + Phosphate  (cytosol)
   Genes: WP_062972466.1 or WP_063048704.1 or WP_063048819.1

17. PEPCK re, EC 4.1.1.32
   GTP + Oxaloacetate -> CO2 + GDP + Phosphoenolpyruvate  (cytosol)
   Genes: WP_063051995.1

18. Phosphoglycerate mutase, EC 5.4.2.12
   D-Glycerate 2-phosphate <-> 3-Phospho-D-glycerate  (cytosol)
   Genes: WP_063049069.1 or WP_063050807.1 or WP_063051656.1 or WP_063052954.1 or WP_084466660.1

19. 1,4-alpha-glucan branching enzyme (glycogen -> bglycogen), EC 2.4.1.18
   Glycogen -> Branching glycogen  (cytosol)
   Genes: WP_063051468.1

20. Glycogen debranching enzyme (bglycogen -> glycogen), EC 2.4.1.18
   Branching glycogen -> Glycogen  (cytosol)
   Genes: WP_063050564.1

21. Glycogen phosphorylase
   Glycogen + Phosphate -> D-Glucose 1-phosphate  (cytosol)
   Genes: WP_063051464.1 or WP_063051468.1

22. Glucose-1-phosphate adenylyltransferase, EC 2.7.7.27
   ATP + D-Glucose 1-phosphate + H+ -> ADPglucose + Diphosphate  (cytosol)
   Genes: WP_063051090.1 or WP_063053736.1

23. Glycogen synthase (ADPGlc), EC 2.4.1.21
   ADPglucose -> ADP + Glycogen + H+  (cytosol)